phaeogem Chrysoparadoxa australica: triacylglycerol degradation
Organism: Chrysoparadoxa australica
3 reactions and 28 genes.

1. GA 56 (TRIACYLGLYCEROL-LIPASE-RXN)
   a triacyl-sn-glycerol + H2O => a 1,2-diacyl-sn-glycerol + a fatty acid + H+  (cytosol)
   Genes: (C_australica_Contig_203_10_7) or (C_australica_Contig_368_9_1) or (C_australica_Contig_57_13_2) or (C_australica_Contig_646_9_2 and C_australica_Contig_2031_3_1 and C_australica_Contig_1511_1_1) or (C_australica_Contig_646_10_1) or (C_australica_Contig_4_15_1) or (C_australica_Contig_646_9_2 and C_australica_Contig_646_10_1 and C_australica_Contig_2031_3_1 and C_australica_Contig_1511_1_1) or (C_australica_Contig_95_4_5) or (C_australica_Contig_223_8_1) or (C_australica_Contig_605_1_2) or (C_australica_Contig_50_17_1) or (C_australica_Contig_15_33_1) or (C_australica_Contig_592_1_1 and C_australica_Contig_1253_4_1) or (C_australica_Contig_22062_1_1)

2. RXN-1602
   a 1,2-diacyl-sn-glycerol + H2O => a 2-acylglycerol + a fatty acid + H+  (cytosol)
   Genes: C_australica_Contig_57_13_2

3. RXN-12437 (RXN-7952)
   a 2-acylglycerol + H2O => glycerol + a fatty acid + H+  (cytosol)
   Genes: (C_australica_Contig_36_13_1) or (C_australica_Contig_57_13_2) or (C_australica_Contig_127_8_1) or (C_australica_Contig_35_2_2) or (C_australica_Contig_2065_1_1) or (C_australica_Contig_550_12_1) or (C_australica_Contig_1343_1_1) or (C_australica_Contig_15929_1_1) or (C_australica_Contig_514_1_2) or (C_australica_Contig_830_6_3) or (C_australica_Contig_1867_3_1) or (C_australica_Contig_838_2_3) or (C_australica_Contig_766_9_2)

Genes: C_australica_Contig_57_13_2, C_australica_Contig_36_13_1, C_australica_Contig_127_8_1, C_australica_Contig_35_2_2, C_australica_Contig_2065_1_1, C_australica_Contig_550_12_1, C_australica_Contig_1343_1_1, C_australica_Contig_15929_1_1, C_australica_Contig_514_1_2, C_australica_Contig_830_6_3, C_australica_Contig_1867_3_1, C_australica_Contig_838_2_3, C_australica_Contig_766_9_2, C_australica_Contig_203_10_7, C_australica_Contig_368_9_1, C_australica_Contig_646_9_2, C_australica_Contig_2031_3_1, C_australica_Contig_1511_1_1, C_australica_Contig_646_10_1, C_australica_Contig_4_15_1, C_australica_Contig_95_4_5, C_australica_Contig_223_8_1, C_australica_Contig_605_1_2, C_australica_Contig_50_17_1, C_australica_Contig_15_33_1, C_australica_Contig_592_1_1, C_australica_Contig_1253_4_1, C_australica_Contig_22062_1_1